# Biotin metabolism - Segatella bryantii
KEGG pathway pby00780
Organism: Segatella bryantii (Prokaryotes > Bacteria > Bacteroidota > Segatella)
Derived from the reference map by orthology, which does not show that the pathway is active here.
Only part of this genome's gene assignments is listed here.
Class: Metabolism > Metabolism of cofactors and vitamins

Biotin (vitamin H or vitamin B7) is the essential cofactor of biotin-dependent carboxylases, such as pyruvate carboxylase and acetyl-CoA carboxylase. Mammals cannot synthesize biotin, while in bacteria, fungi, and plants it is synthesized from pimelate thioester through different pathways. In E. coli and many organisms, pimelate thioester is derived from malonyl-ACP. The pathway starts with the methylation to malonyl-ACP methyl ester, followed by the fatty acid chain elongation cycle to form pimeloyl-ACP methyl ester, which is then demethylated to form pimeloyl-ACP. Pimeloyl-ACP is converted to biotin through the final four steps in the biotin bicyclic ring assembly, which are conserved among biotin-producing organisms. In B. subtilis, biotin is derived from pimeloyl-ACP formed by oxidative cleavage of long-chain acyl-ACPs. Some bacteria synthesize biotin from pimeloyl-CoA derived from pimelate. Biotin is covalently attached to biotin-dependent carboxylase by biotin protein ligase, also known as holocarboxylase synthase in mammals, to form an active holocarboxylase. After degradation of the biotinylated carboxylase into biocytin, it is further degraded by biotinidase to release free biotin, which is recycled in holocarboxylase synthesis. Biotin is catabolized by beta-oxidation of the valeric acid side chain or oxidation of sulfur in the heterocyclic ring.

Pimeloyl-ACP biosynthesis, BioC-BioH pathway, malonyl-ACP => pimeloyl-ACP (module M00572, partly present):
(1) Malonyl-[acyl-carrier protein] => Malonyl-[acp] methyl ester. Reaction R09543.
(2) Malonyl-[acp] methyl ester => 3-Ketoglutaryl-[acp] methyl ester. Malonyl-[acp] methyl ester + Malonyl-[acyl-carrier protein] <=> 3-Ketoglutaryl-[acp] methyl ester + CO2 + Acyl-carrier protein (R10115, EC 2.3.1.179, 2.3.1.41). Catalysed by 3-oxoacyl-[acyl-carrier-protein] synthase I: L6471_01245, L6471_01275, L6471_05065, L6471_09545; 3-oxoacyl-[acyl-carrier-protein] synthase II: fabF (L6471_04295).
(3) 3-Ketoglutaryl-[acp] methyl ester => 3-Hydroxyglutaryl-[acp] methyl ester. 3-Ketoglutaryl-[acp] methyl ester + NADPH + H+ <=> 3-Hydroxyglutaryl-[acp] methyl ester + NADP+ (R10116, EC 1.1.1.100). Catalysed by 3-oxoacyl-[acyl-carrier protein] reductase: fabG (L6471_05095), fabG (L6471_05680).
(4) 3-Hydroxyglutaryl-[acp] methyl ester => Enoylglutaryl-[acp] methyl ester. 3-Hydroxyglutaryl-[acp] methyl ester <=> Enoylglutaryl-[acp] methyl ester + H2O (R10117, EC 4.2.1.59). Catalysed by 3-hydroxyacyl-[acyl-carrier-protein] dehydratase: L6471_01230, L6471_05080.
(5) Enoylglutaryl-[acp] methyl ester => Glutaryl-[acp] methyl ester. Reaction R10118.
(6) Glutaryl-[acp] methyl ester => 3-Ketopimeloyl-[acp] methyl ester. Glutaryl-[acp] methyl ester + Malonyl-[acyl-carrier protein] <=> 3-Ketopimeloyl-[acp] methyl ester + CO2 + Acyl-carrier protein (R10119, EC 2.3.1.179, 2.3.1.41). Catalysed by 3-oxoacyl-[acyl-carrier-protein] synthase I: L6471_01245, L6471_01275, L6471_05065, L6471_09545; 3-oxoacyl-[acyl-carrier-protein] synthase II: fabF.
(7) 3-Ketopimeloyl-[acp] methyl ester => 3-Hydroxypimeloyl-[acp] methyl ester. 3-Ketopimeloyl-[acp] methyl ester + NADPH + H+ <=> 3-Hydroxypimeloyl-[acp] methyl ester + NADP+ (R10120, EC 1.1.1.100). Catalysed by 3-oxoacyl-[acyl-carrier protein] reductase: fabG.
(8) 3-Hydroxypimeloyl-[acp] methyl ester => Enoylpimeloyl-[acp] methyl ester. 3-Hydroxypimeloyl-[acp] methyl ester <=> Enoylpimeloyl-[acp] methyl ester + H2O (R10121, EC 4.2.1.59). Catalysed by 3-hydroxyacyl-[acyl-carrier-protein] dehydratase: L6471_01230, L6471_05080.
(9) Enoylpimeloyl-[acp] methyl ester => Pimeloyl-[acyl-carrier protein] methyl ester. Reaction R10122.
(10) Pimeloyl-[acyl-carrier protein] methyl ester => Pimeloyl-[acyl-carrier protein]. Reaction R09725.

Further reactions:
Pimeloyl-[acyl-carrier protein] => 8-Amino-7-oxononanoate. Pimeloyl-[acyl-carrier protein] + L-Alanine <=> 8-Amino-7-oxononanoate + Acyl-carrier protein + CO2 (R10124, EC 2.3.1.47). Catalysed by 8-amino-7-oxononanoate synthase: L6471_07370.
Pimeloyl-CoA => 8-Amino-7-oxononanoate. Pimeloyl-CoA + L-Alanine <=> 8-Amino-7-oxononanoate + CoA + CO2 (R03210, EC 2.3.1.47). Catalysed by 8-amino-7-oxononanoate synthase: L6471_07370.
Biotin => Biotinyl-5'-AMP. ATP + Biotin <=> Diphosphate + Biotinyl-5'-AMP (R01074, EC 6.3.4.15). Catalysed by BirA family transcriptional regulator, biotin operon repressor / biotin---[acetyl-CoA-carboxylase] ligase: L6471_12640.
Biotinyl-5'-AMP => Holo-[carboxylase]. Biotinyl-5'-AMP + Apo-[carboxylase] <=> AMP + Holo-[carboxylase] (R05145, EC 6.3.4.15). Catalysed by BirA family transcriptional regulator, biotin operon repressor / biotin---[acetyl-CoA-carboxylase] ligase: L6471_12640.
